Organism: Ostreococcus lucimarinus
Source: MapMan bin assignment (Mercator4 X4, Ensembl Plants 39)

Genes assigned to this bin (1):
- OSTLU_32459 (hypothetical protein)

MapMan bin: Vesicle trafficking > target membrane tethering > TRAPP (Trafficking-Protein-Particle) complexes > TRAPP-I/II/III complex-shared components > TRAPP-C12 component
Identifier: 22.7.7.1.8
Parent bin: Vesicle trafficking > target membrane tethering > TRAPP (Trafficking-Protein-Particle) complexes > TRAPP-I/II/III complex-shared components
